# Insect hormone biosynthesis - Scyliorhinus torazame (cloudy catshark)
KEGG pathway stoz00981
Organism: Scyliorhinus torazame (cloudy catshark) (Eukaryotes > Animals > other Vertebrates > Cartilaginous fishes)
Derived from the reference map by orthology, which does not show that the pathway is active here.
Only part of this genome's gene assignments is listed here.
Class: Metabolism > Metabolism of terpenoids and polyketides

Reactions:
- 2-trans,6-trans-Farnesal => Farnesoic acid. 2-trans,6-trans-Farnesal + NAD+ + H2O <=> Farnesoic acid + NADH + H+ (R08146, EC 1.2.1.3). Catalysed by aldehyde dehydrogenase (NAD+): aldh16a1 (140403981).
